Organism: Sus scrofa

Ligands in cell-cell communication lists:
1. PSAP (Saposin-B-Val): listed by ConnectomeDB2025; inferred from the human pair; PMID 9707421
2. PTPRC: listed by ConnectomeDB2025; inferred from the human pair; PMID 27601670

Receptor: MRC1